One subsystem of EMBL GEMs Thermomonospora chromogena DSM 43794, a genome-scale metabolic model of Thermomonospora chromogena DSM 43794: 22 reactions and 37 genes.
The model file names no subsystems; reactions are grouped by the subsystem or pathway that their identifiers have in BiGG, VMH, KEGG or MetaCyc, so a group may be only a fragment of its pathway.

1. Alcohol dehydrogenase (ethanol, NADP), EC 1.1.1.1, 1.1.1.184, 1.1.1.2
   Ethanol + NADP+ <-> Acetaldehyde + H+ + NADPH  (cytosol)
   Genes: WP_093262015.1

2. Enolase, EC 4.2.1.11
   D-Glycerate 2-phosphate <-> H2O + Phosphoenolpyruvate  (cytosol)
   Genes: WP_093257871.1

3. Pyruvate kinase, EC 2.7.1.40
   ADP + H+ + Phosphoenolpyruvate -> ATP + Pyruvate  (cytosol)
   Genes: WP_093260223.1 or WP_093262562.1

4. Pyruvate dehydrogenase, EC 2.3.1.12
   CoA + NAD+ + Pyruvate -> Acetyl-CoA + CO2 + NADH  (cytosol)
   Genes: WP_093259872.1 and WP_093262542.1 and WP_093263361.1

5. Phosphoenolpyruvate synthase, EC 2.7.9.2
   ATP + H2O + Pyruvate -> AMP + 2 H+ + Phosphoenolpyruvate + Phosphate  (cytosol)
   Genes: WP_093259511.1 or WP_093260924.1

6. Fructose-bisphosphate aldolase, EC 4.1.2.13
   D-Fructose 1,6-bisphosphate <-> Dihydroxyacetone phosphate + Glyceraldehyde 3-phosphate  (cytosol)
   Genes: WP_093258638.1 or WP_093258651.1

7. Triose-phosphate isomerase, EC 5.3.1.1
   Dihydroxyacetone phosphate <-> Glyceraldehyde 3-phosphate  (cytosol)
   Genes: WP_093261819.1 or WP_093261820.1 or WP_093264244.1

8. Fructose 6-phosphate aldolase, EC 4.1.2
   D-Fructose 6-phosphate <-> Dihydroxyacetone + Glyceraldehyde 3-phosphate  (cytosol)

9. Glyceraldehyde-3-phosphate dehydrogenase, EC 1.2.1.59
   Glyceraldehyde 3-phosphate + NAD+ + Phosphate <-> 3-Phospho-D-glyceroyl phosphate + H+ + NADH  (cytosol)
   Genes: WP_093261822.1

10. Phosphoglycerate kinase, EC 2.7.2.3
   3-Phospho-D-glycerate + ATP <-> 3-Phospho-D-glyceroyl phosphate + ADP  (cytosol)
   Genes: WP_093261820.1

11. Fructose-bisphosphatase, EC 3.1.3.11
   D-Fructose 1,6-bisphosphate + H2O -> D-Fructose 6-phosphate + Phosphate  (cytosol)
   Genes: WP_093257549.1 or WP_093257795.1

12. Glucose 6 phosphate isomerase, EC 5.3.1.9
   Beta D glucose 6 phosphate <-> D-Fructose 6-phosphate  (cytosol)
   Genes: WP_093264509.1

13. Glucose-6-phosphate isomerase, EC 5.3.1.9
   D-Glucose 6-phosphate <-> D-Fructose 6-phosphate  (cytosol)
   Genes: WP_093264509.1

14. Glycine-cleavage complex, EC 1.8.1.4
   NAD+ + Dihydrolipolprotein -> H+ + NADH + Lipoylprotein  (cytosol)
   Genes: WP_093257989.1 and WP_093259130.1

15. Hexokinase (D-glucose:ATP), EC 2.7.1.2
   ATP + D-Glucose -> ADP + D-Glucose 6-phosphate + H+  (cytosol)
   Genes: WP_093257071.1 or WP_093257484.1 or WP_093258286.1 or WP_093259937.1 or WP_093260484.1 or WP_093261502.1 or WP_093262611.1

16. PEPCK re, EC 4.1.1.32
   GTP + Oxaloacetate -> CO2 + GDP + Phosphoenolpyruvate  (cytosol)
   Genes: WP_093257822.1

17. Phosphoglycerate mutase, EC 5.4.2.12
   D-Glycerate 2-phosphate <-> 3-Phospho-D-glycerate  (cytosol)
   Genes: WP_093258773.1 or WP_093258957.1 or WP_093262469.1 or WP_093263238.1

18. 1,4-alpha-glucan branching enzyme (glycogen -> bglycogen), EC 2.4.1.18
   Glycogen -> Branching glycogen  (cytosol)
   Genes: WP_093257449.1

19. Glycogen debranching enzyme (bglycogen -> glycogen), EC 2.4.1.18
   Branching glycogen -> Glycogen  (cytosol)
   Genes: WP_093259326.1 or WP_093262328.1

20. Glycogen phosphorylase
   Glycogen + Phosphate -> D-Glucose 1-phosphate  (cytosol)
   Genes: WP_093257442.1 or WP_093257449.1

21. Glucose-1-phosphate adenylyltransferase, EC 2.7.7.27
   ATP + D-Glucose 1-phosphate + H+ -> ADPglucose + Diphosphate  (cytosol)
   Genes: WP_093262040.1

22. Glycogen synthase (ADPGlc), EC 2.4.1.21
   ADPglucose -> ADP + Glycogen + H+  (cytosol)

Genes: WP_093262015.1, WP_093257871.1, WP_093258638.1, WP_093258651.1, WP_093257549.1, WP_093257795.1, WP_093264509.1, WP_093261822.1, WP_093257989.1, WP_093259130.1, WP_093257449.1, WP_093257442.1, WP_093259326.1, WP_093262328.1, WP_093262040.1, WP_093257071.1, WP_093257484.1, WP_093258286.1, WP_093259937.1, WP_093260484.1, WP_093261502.1, WP_093262611.1, WP_093259872.1, WP_093262542.1, WP_093263361.1, WP_093257822.1, WP_093261820.1, WP_093258773.1, WP_093258957.1, WP_093262469.1, WP_093263238.1, WP_093259511.1, WP_093260924.1, WP_093260223.1, WP_093262562.1, WP_093261819.1, WP_093264244.1

Subsystem: Glycolysis / Gluconeogenesis